Degradation of flavonoids - Pseudoalteromonas carrageenovora
KEGG pathway pcar00946
Organism: Pseudoalteromonas carrageenovora (Prokaryotes > Bacteria > other Gammaproteobacteria > Pseudoalteromonas)
Derived from the reference map by orthology, which does not show that the pathway is active here.
Class: Metabolism > Biosynthesis of other secondary metabolites

Flavonoids are polyphenolic compounds with the C6-C3-C6 skeleton structure. Natural flavonoids, including their O-glycoside and C-glycoside forms, are synthesized as plant secondary metabolites and thus ubiquitously found in foods of plant origin. Because of the potential health benefits of dietary flavonoids, there has been much interest in characterizing the involvement of gut microbiome and identifying key metabolites and their interactions. For example, equol metabolized from soy products is known to have estrogenic activity.

## Reactions
* Naringenin <=> 5,7,8-Trihydroxy-2-(4-hydroxyphenyl)-2,3-dihydro-4H-chromen-4-one (R13074). Catalysed by naringenin degradation protein FdeE: PC2016_2096.
* 5,7,8-Trihydroxy-2-(4-hydroxyphenyl)-2,3-dihydro-4H-chromen-4-one <=> (2E,4E)-2,4-Dihydroxy-4-[6-(4-hydroxyphenyl)-2,4-dioxodihydro-2H-pyran-3(4H)-ylidene]but-2-enoate (R13075). Catalysed by naringenin degradation protein FdeC: PC2016_2094.
* 5-(4-Hydroxyphenyl)-3-oxovalero-delta-lactone => 5-Hydroxy-5-(4-hydroxyphenyl)-3-oxopentanoate. 5-(4-Hydroxyphenyl)-3-oxovalero-delta-lactone + H2O <=> 5-Hydroxy-5-(4-hydroxyphenyl)-3-oxopentanoate (R13077). Catalysed by naringenin degradation protein FdeB: PC2016_2093.
* Daidzin => Daidzein. Daidzin + H2O <=> Daidzein + beta-D-Glucose (R13051, EC 3.2.1.21). Catalysed by beta-glucosidase: PC2016_1296, PC2016_1325; beta-glucosidase: PC2016_1295, PC2016_1323.
* Genistin => Genistein. Genistin + H2O <=> Genistein + beta-D-Glucose (R13052, EC 3.2.1.21). Catalysed by beta-glucosidase: PC2016_1296, PC2016_1325; beta-glucosidase: PC2016_1295, PC2016_1323.
* Isoquercitrin => Quercetin. Isoquercitrin + H2O <=> Quercetin + beta-D-Glucose (R13065, EC 3.2.1.21). Catalysed by beta-glucosidase: PC2016_1296, PC2016_1325; beta-glucosidase: PC2016_1295, PC2016_1323.
* Naringenin 7-O-beta-D-glucoside => Naringenin. Naringenin 7-O-beta-D-glucoside + H2O <=> Naringenin + beta-D-Glucose (R13081, EC 3.2.1.21). Catalysed by beta-glucosidase: PC2016_1296, PC2016_1325; beta-glucosidase: PC2016_1295, PC2016_1323.
